A KEGG organism pathway
Organism: Streptomyces harbinensis (Prokaryotes > Bacteria > Actinomycetota > Streptomyces)
The steps and any description are KEGG's general ones. This genome's genes are matched to them by orthology.
Only part of this genome's gene assignments is listed here.

[Reaction sequence 1 (genes listed for only part of it)]
(1) Acetyl-CoA <=> Malonyl-CoA. ATP + Acetyl-CoA + HCO3- <=> ADP + Orthophosphate + Malonyl-CoA (R00742, EC 6.4.1.2). Catalysed by acetyl-CoA/propionyl-CoA/long-chain acyl-CoA carboxylase, biotin carboxylase, biotin carboxyl carrier protein: HUT13_17775.
(2) Malonyl-CoA => Malonyl-[acyl-carrier protein]. Malonyl-CoA + Acyl-carrier protein <=> CoA + Malonyl-[acyl-carrier protein] (R01626, EC 2.3.1.39). Catalysed by [acyl-carrier-protein] S-malonyltransferase: HUT13_07240.
(3) From the substrate of step 1: Acetyl-CoA => Acetyl-[acyl-carrier protein]. Reaction R01624.
(4) Acetyl-[acyl-carrier protein] + Malonyl-[acyl-carrier protein] => Acetoacetyl-[acp]. Acetyl-[acyl-carrier protein] + Malonyl-[acyl-carrier protein] <=> Acetoacetyl-[acp] + CO2 + Acyl-carrier protein (R04355, EC 2.3.1.179). Catalysed by 3-oxoacyl-[acyl-carrier-protein] synthase II: HUT13_01630, HUT13_07255.
* Alternative to steps 3-4: Acetyl-CoA + Malonyl-[acyl-carrier protein] => Acetoacetyl-[acp]. Acetyl-CoA + Malonyl-[acyl-carrier protein] <=> Acetoacetyl-[acp] + CoA + CO2 (R10707, EC 2.3.1.180). Catalysed by 3-oxoacyl-[acyl-carrier-protein] synthase III: HUT13_07245, HUT13_09620, HUT13_10785, HUT13_10805.

[Further reactions]
* Acetoacetyl-[acp] <=> (3R)-3-Hydroxybutanoyl-[acyl-carrier protein]. (3R)-3-Hydroxybutanoyl-[acyl-carrier protein] + NADP+ <=> Acetoacetyl-[acp] + NADPH + H+ (R04533, EC 1.1.1.100). Catalysed by 3-oxoacyl-[acyl-carrier protein] reductase: HUT13_01865, HUT13_01970, fabG (HUT13_04590), HUT13_05575, HUT13_13815, HUT13_15970, HUT13_20010, HUT13_26140.
* Butyryl-[acp] + Malonyl-[acyl-carrier protein] => 3-Oxohexanoyl-[acp]. Butyryl-[acp] + Malonyl-[acyl-carrier protein] <=> 3-Oxohexanoyl-[acp] + CO2 + Acyl-carrier protein (R04952, EC 2.3.1.179). Catalysed by 3-oxoacyl-[acyl-carrier-protein] synthase II: HUT13_01630, HUT13_07255.
* 3-Oxohexanoyl-[acp] <=> (3R)-3-Hydroxyhexanoyl-[acyl-carrier protein]. (3R)-3-Hydroxyhexanoyl-[acyl-carrier protein] + NADP+ <=> 3-Oxohexanoyl-[acp] + NADPH + H+ (R04953, EC 1.1.1.100). Catalysed by 3-oxoacyl-[acyl-carrier protein] reductase: HUT13_01865, HUT13_01970, fabG, HUT13_05575, HUT13_13815, HUT13_15970, HUT13_20010, HUT13_26140.
* Hexanoyl-[acp] + Malonyl-[acyl-carrier protein] => 3-Oxooctanoyl-[acp]. Hexanoyl-[acp] + Malonyl-[acyl-carrier protein] <=> 3-Oxooctanoyl-[acp] + CO2 + Acyl-carrier protein (R04957, EC 2.3.1.179). Catalysed by 3-oxoacyl-[acyl-carrier-protein] synthase II: HUT13_01630, HUT13_07255.
* 3-Oxooctanoyl-[acp] <=> (3R)-3-Hydroxyoctanoyl-[acyl-carrier protein]. (3R)-3-Hydroxyoctanoyl-[acyl-carrier protein] + NADP+ <=> 3-Oxooctanoyl-[acp] + NADPH + H+ (R04536, EC 1.1.1.100). Catalysed by 3-oxoacyl-[acyl-carrier protein] reductase: HUT13_01865, HUT13_01970, fabG, HUT13_05575, HUT13_13815, HUT13_15970, HUT13_20010, HUT13_26140.
* Octanoyl-[acp] + Malonyl-[acyl-carrier protein] => 3-Oxodecanoyl-[acp]. Octanoyl-[acp] + Malonyl-[acyl-carrier protein] <=> 3-Oxodecanoyl-[acp] + CO2 + Acyl-carrier protein (R04960, EC 2.3.1.179). Catalysed by 3-oxoacyl-[acyl-carrier-protein] synthase II: HUT13_01630, HUT13_07255.
* 3-Oxodecanoyl-[acp] <=> (3R)-3-Hydroxydecanoyl-[acyl-carrier protein]. (3R)-3-Hydroxydecanoyl-[acyl-carrier protein] + NADP+ <=> 3-Oxodecanoyl-[acp] + NADPH (R04534, EC 1.1.1.100). Catalysed by 3-oxoacyl-[acyl-carrier protein] reductase: HUT13_01865, HUT13_01970, fabG, HUT13_05575, HUT13_13815, HUT13_15970, HUT13_20010, HUT13_26140.
* Decanoyl-[acp] + Malonyl-[acyl-carrier protein] => 3-Oxododecanoyl-[acp]. Decanoyl-[acp] + Malonyl-[acyl-carrier protein] <=> 3-Oxododecanoyl-[acp] + CO2 + Acyl-carrier protein (R04963, EC 2.3.1.179). Catalysed by 3-oxoacyl-[acyl-carrier-protein] synthase II: HUT13_01630, HUT13_07255.
* 3-Oxododecanoyl-[acp] <=> (3R)-3-Hydroxydodecanoyl-[acyl-carrier protein]. (3R)-3-Hydroxydodecanoyl-[acyl-carrier protein] + NADP+ <=> 3-Oxododecanoyl-[acp] + NADPH + H+ (R04964, EC 1.1.1.100). Catalysed by 3-oxoacyl-[acyl-carrier protein] reductase: HUT13_01865, HUT13_01970, fabG, HUT13_05575, HUT13_13815, HUT13_15970, HUT13_20010, HUT13_26140.
* Dodecanoyl-[acyl-carrier protein] + Malonyl-[acyl-carrier protein] => 3-Oxotetradecanoyl-[acp]. Dodecanoyl-[acyl-carrier protein] + Malonyl-[acyl-carrier protein] <=> 3-Oxotetradecanoyl-[acp] + CO2 + Acyl-carrier protein (R04726, EC 2.3.1.179). Catalysed by 3-oxoacyl-[acyl-carrier-protein] synthase II: HUT13_01630, HUT13_07255.
* 3-Oxotetradecanoyl-[acp] <=> (3R)-3-Hydroxytetradecanoyl-[acyl-carrier protein]. (3R)-3-Hydroxytetradecanoyl-[acyl-carrier protein] + NADP+ <=> 3-Oxotetradecanoyl-[acp] + NADPH + H+ (R04566, EC 1.1.1.100). Catalysed by 3-oxoacyl-[acyl-carrier protein] reductase: HUT13_01865, HUT13_01970, fabG, HUT13_05575, HUT13_13815, HUT13_15970, HUT13_20010, HUT13_26140.
* Tetradecanoyl-[acp] + Malonyl-[acyl-carrier protein] => 3-Oxohexadecanoyl-[acp]. Tetradecanoyl-[acp] + Malonyl-[acyl-carrier protein] <=> 3-Oxohexadecanoyl-[acp] + CO2 + Acyl-carrier protein (R04968, EC 2.3.1.179). Catalysed by 3-oxoacyl-[acyl-carrier-protein] synthase II: HUT13_01630, HUT13_07255.
* 3-Oxohexadecanoyl-[acp] <=> (3R)-3-Hydroxypalmitoyl-[acyl-carrier protein]. (3R)-3-Hydroxypalmitoyl-[acyl-carrier protein] + NADP+ <=> 3-Oxohexadecanoyl-[acp] + NADPH + H+ (R04543, EC 1.1.1.100). Catalysed by 3-oxoacyl-[acyl-carrier protein] reductase: HUT13_01865, HUT13_01970, fabG, HUT13_05575, HUT13_13815, HUT13_15970, HUT13_20010, HUT13_26140.
* Hexadecanoic acid => Palmitoyl-CoA. ATP + Hexadecanoic acid + CoA <=> AMP + Palmitoyl-CoA + Diphosphate (R01280, EC 6.2.1.3). Catalysed by long-chain-fatty-acid---CoA ligase: HUT13_08200, HUT13_09600, HUT13_09970.
* Acyl-[acyl-carrier protein] + Malonyl-[acyl-carrier protein] => 3-Oxoacyl-[acyl-carrier protein]. Acyl-[acyl-carrier protein] + Malonyl-[acyl-carrier protein] <=> 3-Oxoacyl-[acyl-carrier protein] + CO2 + Acyl-carrier protein (R02768, EC 2.3.1.179). Catalysed by 3-oxoacyl-[acyl-carrier-protein] synthase II: HUT13_01630, HUT13_07255.
* 3-Oxoacyl-[acyl-carrier protein] <=> (3R)-3-Hydroxyacyl-[acyl-carrier protein]. (3R)-3-Hydroxyacyl-[acyl-carrier protein] + NADP+ <=> 3-Oxoacyl-[acyl-carrier protein] + NADPH + H+ (R02767, EC 1.1.1.100). Catalysed by 3-oxoacyl-[acyl-carrier protein] reductase: HUT13_01865, HUT13_01970, fabG, HUT13_05575, HUT13_13815, HUT13_15970, HUT13_20010, HUT13_26140.
* Hexadecanoyl-[acp] + Malonyl-[acyl-carrier protein] => 3-Oxostearoyl-[acp]. Hexadecanoyl-[acp] + Malonyl-[acyl-carrier protein] <=> 3-Oxostearoyl-[acp] + Acyl-carrier protein + CO2 (R07762, EC 2.3.1.179). Catalysed by 3-oxoacyl-[acyl-carrier-protein] synthase II: HUT13_01630, HUT13_07255.
* 3-Oxostearoyl-[acp] <=> (3R)-3-Hydroxyoctadecanoyl-[acyl-carrier protein]. 3-Oxostearoyl-[acp] + NADPH + H+ <=> (3R)-3-Hydroxyoctadecanoyl-[acyl-carrier protein] + NADP+ (R07763, EC 1.1.1.100). Catalysed by 3-oxoacyl-[acyl-carrier protein] reductase: HUT13_01865, HUT13_01970, fabG, HUT13_05575, HUT13_13815, HUT13_15970, HUT13_20010, HUT13_26140.
* Octadecanoyl-[acyl-carrier protein] => Oleoyl-[acyl-carrier protein]. Octadecanoyl-[acyl-carrier protein] + 2 Reduced ferredoxin + Oxygen + 2 H+ <=> Oleoyl-[acyl-carrier protein] + 2 Oxidized ferredoxin + 2 H2O (R03370, EC 1.14.19.2). Catalysed by acyl-[acyl-carrier protein] desaturase: HUT13_01625, HUT13_25425.
* Hexadecanoyl-[acp] => Hexadecenoyl-[acyl-carrier protein]. Hexadecanoyl-[acp] + 2 Reduced ferredoxin + Oxygen + 2 H+ <=> Hexadecenoyl-[acyl-carrier protein] + 2 Oxidized ferredoxin + 2 H2O (R08161, EC 1.14.19.2). Catalysed by acyl-[acyl-carrier protein] desaturase: HUT13_01625, HUT13_25425.
* Long-chain fatty acid => Long-chain acyl-CoA. ATP + Long-chain fatty acid + CoA <=> AMP + Diphosphate + Long-chain acyl-CoA (R00390, EC 6.2.1.3). Catalysed by long-chain-fatty-acid---CoA ligase: HUT13_08200, HUT13_09600, HUT13_09970.

Name of this pathway: Fatty acid biosynthesis - Streptomyces harbinensis
KEGG pathway shar00061
Class: Metabolism > Lipid metabolism

[Modules complete in this genome]
* beta-Oxidation, acyl-CoA synthesis (M00086)
